Organism: Nocardia veterana. Proteins placed by automatic annotation (unreviewed entries).

Other members. Genes: HGA07_24030 (A0A7X6M3S3)

Pathway: protein glycosylation (protein modification) in Nocardia veterana.
